Cell cycle organisation > DNA replication > initiation > GINS DNA replication fork maintenance complex > component PSF3
Carica papaya, MapMan bin assignment (PLAZA 5.0)

Identifier: 13.2.2.5.3
Parent bin: Cell cycle organisation > DNA replication > initiation > GINS DNA replication fork maintenance complex

Genes assigned to this bin (1):
- Cpa.g.sc19.176
